Ribosome 30S subunit in Thermogladius calderae 1633

Genome GCF_000264495.1 (Crenarchaeota); 15 of 21 orthologous groups present.

- RpsB, Ribosomal protein S2 (COG0052): TCELL_RS02800 (WP_014737210.1, 212 aa)
- RpsC, Ribosomal protein S3 (COG0092): TCELL_RS01715 (WP_014737007.1, 228 aa)
- RpsD, Ribosomal protein S4 or related protein (COG0522): TCELL_RS02765 (WP_014737203.1, 170 aa)
- RpsE, Ribosomal protein S5 (COG0098): TCELL_RS01785 (WP_014737021.1, 214 aa)
- RpsG, Ribosomal protein S7 (COG0049): TCELL_RS02740 (WP_014737199.1, 199 aa)
- RpsH, Ribosomal protein S8 (COG0096): TCELL_RS01760 (WP_048162900.1, 133 aa)
- RpsI, Ribosomal protein S9 (COG0103): TCELL_RS02790 (WP_014737208.1, 140 aa)
- RpsJ, Ribosomal protein S10 (COG0051): TCELL_RS02750 (WP_083829962.1, 103 aa)
- RpsK, Ribosomal protein S11 (COG0100): TCELL_RS02770 (WP_014737204.1, 133 aa)
- RpsL, Ribosomal protein S12 (COG0048): TCELL_RS02730 (WP_014737197.1, 147 aa)
- RpsM, Ribosomal protein S13 (COG0099): TCELL_RS02760 (WP_048162977.1, 158 aa)
- RpsN, Ribosomal protein S14 (COG0199): TCELL_RS01755 (WP_048162899.1, 54 aa)
- RpsO, Ribosomal protein S15P/S13E (COG0184): TCELL_RS02910 (WP_014737231.1, 154 aa)
- RpsQ, Ribosomal protein S17 (COG0186): TCELL_RS01730 (WP_048162897.1, 115 aa)
- RpsS, Ribosomal protein S19 (COG0185): TCELL_RS01705 (WP_048162891.1, 145 aa)
Not found in this genome: RpsA (COG0539), RpsF (COG0360), RpsP (COG0228), RpsR (COG0238), RpsT (COG0268), RpsU (COG0828)
